Organism: Lactococcus fujiensis JCM 16395. Proteins placed by automatic annotation (unreviewed entries).

Sub-pathway: AMP from IMP
Step 1 of 2: adenylosuccinate synthase (EC 6.3.4.4). Genes: purA (RT41_GL001133, A0A2A5RN44)
  IMP + L-aspartate + GTP = N(6)-(1,2-dicarboxyethyl)-AMP + GDP + phosphate + 2 H(+) [RHEA:15753]
Step 2 of 2: adenylosuccinate lyase (EC 4.3.2.2). Genes: RT41_GL000299 (A0A2A5RQ15)
  (2S)-2-[5-amino-1-(5-phospho-beta-D-ribosyl)imidazole-4-carboxamido]succinate = 5-amino-1-(5-phospho-beta-D-ribosyl)imidazole-4-carboxamide + fumarate [RHEA:23920]
  N(6)-(1,2-dicarboxyethyl)-AMP = fumarate + AMP [RHEA:16853]

Pathway: AMP biosynthesis via de novo pathway (purine metabolism) in Lactococcus fujiensis JCM 16395.
